One subsystem of Path2Models BMID000000142508, a genome-scale metabolic model of Candida orthopsilosis (strain 90-125): 37 reactions and 38 genes.
The model assigns no subsystems; reactions are grouped by the KEGG pathway of their KEGG reaction, so a group may be only a fragment of its pathway. Arrows are two-way because the pipeline did not curate directions.

reaction | equation | compartment | EC | gene rule | PMID
D-fructose-1,6-bisphosphate D-glyceraldehyde-3-phosphate-lyase (glycerone-phosphate-forming) | D-fructofuranose 1,6-bisphosphate(4-) ⇌ D-glyceraldehyde 3-phosphate + glycerone phosphate | intracellular | 4.1.2.13 | FBA1 [CORT_0E01280] | -
D-glyceraldehyde-3-phosphate:NAD+ oxidoreductase (phosphorylating) | H(+) + NADH(2-) + 3-phosphonato-D-glyceroyl phosphate(4-) ⇌ D-glyceraldehyde 3-phosphate + NAD(+) + phosphate | intracellular | 1.2.1.12, 1.2.1.13, 1.2.1.59 | TDH3 [CORT_0C00480] | -
D-glyceraldehyde-3-phosphate aldose-ketose-isomerase | glycerone phosphate ⇌ D-glyceraldehyde 3-phosphate | intracellular | 5.3.1.1 | TPI1 [CORT_0C01170] | -
D-glyceraldehyde-3-phosphate:NADP+ oxidoreductase (phosphorylating) | H(+) + 3-phosphonato-D-glyceroyl phosphate(4-) + NADPH ⇌ NADP(+) + D-glyceraldehyde 3-phosphate + phosphate | intracellular | 1.2.1.13, 1.2.1.59 | TDH3 [CORT_0C00480] | -
Ethanol:NADP+ oxidoreductase | H(+) + NADPH + acetaldehyde ⇌ ethanol + NADP(+) | intracellular | 1.1.1.1, 1.1.1.184, 1.1.1.191, 1.1.1.2, 1.1.1.21, 1.1.1.215, 1.1.1.263, 1.1.1.265, 1.1.1.283, 1.1.1.71, 1.1.1.72, 1.1.1.79, 1.1.1.91 | ADH5 [CORT_0A01030] or ADH2 [CORT_0A04760] or CORT_0B05040 or FDH3 [CORT_0D00640] or ADH1 [CORT_0F01670] | -
ethanol:NAD+ oxidoreductase | H(+) + NADH(2-) + acetaldehyde ⇌ ethanol + NAD(+) | intracellular | 1.1.1.1, 1.1.1.6, 1.1.1.71, 1.1.1.78 | ADH5 [CORT_0A01030] or ADH2 [CORT_0A04760] or CORT_0B05040 or FDH3 [CORT_0D00640] or ADH1 [CORT_0F01670] | -
ethanol:cytochrome c oxidoreductase | 2 H(+) + 2 ferrocytochrome c + acetaldehyde ⇌ 2 ferricytochrome c + ethanol | intracellular | 1.1.2.8 | ADH5 [CORT_0A01030] or ADH2 [CORT_0A04760] or CORT_0B05040 or FDH3 [CORT_0D00640] or ADH1 [CORT_0F01670] | -
ethanol:cytochrome c oxidoreductase | 2 H(+) + 2 a reduced cytochrome cL + acetaldehyde ⇌ ethanol + 2 Cytochrome cL | intracellular | 1.1.2.7 | ADH5 [CORT_0A01030] or ADH2 [CORT_0A04760] or CORT_0B05040 or FDH3 [CORT_0D00640] or ADH1 [CORT_0F01670] | -
enzyme N6-(dihydrolipoyl)lysine:NAD+ oxidoreductase | H(+) + NADH(2-) + Enzyme N6-(lipoyl)lysine ⇌ dihydrolipoylprotein + NAD(+) | intracellular | 1.8.1.4 | LPD1 [CORT_0D06080] or KGD1 [CORT_0B04070] or KGD2 [CORT_0D04450] or PDA1 [CORT_0B00130] or PDB1 [CORT_0E02980] or LAT1 [CORT_0H01640] | -
acetyl-CoA:enzyme N6-(dihydrolipoyl)lysine S-acetyltransferase | dihydrolipoylprotein + acetyl-CoA(4-) ⇌ CoA + [Dihydrolipoyllysine-residue acetyltransferase] S-acetyldihydrolipoyllysine | intracellular | 2.3.1.12 | LAT1 [CORT_0H01640] or PDA1 [CORT_0B00130] or LPD1 [CORT_0D06080] or PDB1 [CORT_0E02980] | -
R03270 | H(+) + [Dihydrolipoyllysine-residue acetyltransferase] S-acetyldihydrolipoyllysine + Thiamine diphosphate ⇌ 2-Hydroxyethyl-ThPP + Enzyme N6-(lipoyl)lysine | intracellular | 1.2.4.1 | PDA1 [CORT_0B00130] or PDB1 [CORT_0E02980] or LPD1 [CORT_0D06080] or LAT1 [CORT_0H01640] | -
pyruvate:thiamin diphosphate acetaldehydetransferase (decarboxylating) | H(+) + H(+) + pyruvate + Thiamine diphosphate ⇌ CO(2) + 2-Hydroxyethyl-ThPP | intracellular | 1.2.4.1, 2.2.1.6, 4.1.1.1 | PDA1 [CORT_0B00130] or PDB1 [CORT_0E02980] or ILV2 [CORT_0C05640] or ILV6 [CORT_0E00950] or LPD1 [CORT_0D06080] or LAT1 [CORT_0H01640] | -
ATP:oxaloacetate carboxy-lyase (transphosphorylating;phosphoenolpyruvate-forming) | CO(2) + ADP + phosphoenolpyruvate ⇌ ATP + oxaloacetate | intracellular | 4.1.1.49 | PCK1 [CORT_0A00610] | -
GTP:oxaloacetate carboxy-lyase (adding GTP;phosphoenolpyruvate-forming) | H(+) + oxaloacetate + GTP ⇌ CO(2) + GDP(2-) + phosphoenolpyruvate | intracellular | 4.1.1.32 | PCK1 [CORT_0A00610] | -
pyruvate:ferredoxin 2-oxidoreductase (CoA-acetylating) | H(+) + CO(2) + reduced ferredoxin + acetyl-CoA(4-) ⇌ CoA + oxidized ferredoxin + pyruvate | intracellular | 1.2.7.-, 1.2.7.1 | PDA1 [CORT_0B00130] or LPD1 [CORT_0D06080] or PDB1 [CORT_0E02980] or LAT1 [CORT_0H01640] | -
ATP:pyruvate 2-O-phosphotransferase | pyruvate + ATP ⇌ H(+) + ADP + phosphoenolpyruvate | intracellular | 2.7.1.40 | CDC19 [CORT_0A08530] or YNK1 [CORT_0F01480] | -
2-phospho-D-glycerate hydro-lyase (phosphoenolpyruvate-forming) | H2O + phosphoenolpyruvate ⇌ 2-phospho-D-glycerate | intracellular | 4.2.1.11 | CORT_0A06360 or ENO1 [CORT_0A06570] | -
2-Phospho-D-glycerate 2,3-phosphomutase | 3-phospho-D-glycerate ⇌ 2-phospho-D-glycerate | intracellular | 5.4.2.1, 5.4.2.4 | GPM1 [CORT_0A11150] or CORT_0B06180 or GPM2 [CORT_0B08190] | -
ITP:oxaloacetate carboxy-lyase (adding ITP; phosphoenolpyruvate-forming) | H(+) + CO(2) + phosphoenolpyruvate + IDP ⇌ ITP(3-) + oxaloacetate | intracellular | 4.1.1.32, 4.1.1.49 | PCK1 [CORT_0A00610] | -
(S)-Lactate:NAD+ oxidoreductase | H(+) + NADH(2-) + pyruvate ⇌ (S)-lactate + NAD(+) | intracellular | 1.1.1.27 | CYB2 [CORT_0D01550] | -
ATP:D-fructose-6-phosphate 1-phosphotransferase | H(+) + D-fructofuranose 1,6-bisphosphate(4-) + ADP ⇌ ATP + beta-D-fructofuranose 6-phosphate(2-) | intracellular | 2.7.1.11 | PFK1 [CORT_0F01160] or PFK2 [CORT_0G03170] or FBP1 [CORT_0C01080] | -
D-Fructose-1,6-bisphosphate 1-phosphohydrolase | H2O + D-fructofuranose 1,6-bisphosphate(4-) ⇌ beta-D-fructofuranose 6-phosphate(2-) + phosphate | intracellular | 3.1.3.11 | FBP1 [CORT_0C01080] or PFK1 [CORT_0F01160] or PFK2 [CORT_0G03170] | -
alpha-D-Glucose 6-phosphate ketol-isomerase | beta-D-fructofuranose 6-phosphate(2-) ⇌ alpha-D-glucose 6-phosphate(2-) | intracellular | 5.3.1.9 | PGI1 [CORT_0D04990] | -
alpha-D-Glucose 1-phosphate 1,6-phosphomutase | alpha-D-glucose 6-phosphate(2-) ⇌ alpha-D-glucose 1-phosphate(2-) | intracellular | 5.4.2.10, 5.4.2.2, 5.4.2.5, 5.4.2.6, 5.4.2.8 | PGM2 [CORT_0A00340] or CORT_0C01220 | -
alpha-D-Glucose 6-phosphate ketol-isomerase | alpha-D-glucose 6-phosphate(2-) ⇌ beta-D-glucose 6-phosphate(2-) | intracellular | 5.1.3.15, 5.3.1.9 | PGI1 [CORT_0D04990] or CORT_0E04730 | -
D-glucose-6-phosphate aldose-ketose-isomerase | beta-D-fructofuranose 6-phosphate(2-) ⇌ beta-D-glucose 6-phosphate(2-) | intracellular | 5.3.1.9 | PGI1 [CORT_0D04990] | -
ATP:beta-D-glucose 6-phosphotransferase | H(+) + beta-D-glucose 6-phosphate(2-) + ADP ⇌ beta-D-glucose + ATP | intracellular | 2.7.1.1, 2.7.1.2 | GLK1 [CORT_0D04340] or HXK2 [CORT_0D06160] or HXK1 [CORT_0G00190] | -
Polyphosphate:D-glucose 6-phosphotransferase | beta-D-glucose + an oligophosphate ⇌ an oligophosphate + beta-D-glucose 6-phosphate(2-) | intracellular | 2.7.1.63 | GLK1 [CORT_0D04340] or HXK2 [CORT_0D06160] or HXK1 [CORT_0G00190] | -
Polyphosphate:D-glucose 6-phosphotransferase | an oligophosphate + alpha-D-glucose ⇌ an oligophosphate + alpha-D-glucose 6-phosphate(2-) | intracellular | 2.7.1.63 | GLK1 [CORT_0D04340] or HXK2 [CORT_0D06160] or HXK1 [CORT_0G00190] | -
ATP:alpha-D-glucose 6-phosphotransferase | H(+) + alpha-D-glucose 6-phosphate(2-) + ADP ⇌ ATP + alpha-D-glucose | intracellular | 2.7.1.1, 2.7.1.2 | GLK1 [CORT_0D04340] or HXK2 [CORT_0D06160] or HXK1 [CORT_0G00190] | -
alpha-D-Glucose 6-phosphate phosphohydrolase | H2O + alpha-D-glucose 6-phosphate(2-) ⇌ phosphate + alpha-D-glucose | intracellular | 3.1.3.9 | GLK1 [CORT_0D04340] or HXK2 [CORT_0D06160] or HXK1 [CORT_0G00190] | -
ADP:D-glucose 6-phosphotransferase | H(+) + AMP + alpha-D-glucose 6-phosphate(2-) ⇌ ADP + alpha-D-glucose | intracellular | 2.7.1.147 | GLK1 [CORT_0D04340] or HXK2 [CORT_0D06160] or HXK1 [CORT_0G00190] | -
ADP:D-glucose 6-phosphotransferase | H(+) + AMP + beta-D-glucose 6-phosphate(2-) ⇌ beta-D-glucose + ADP | intracellular | 2.7.1.147 | GLK1 [CORT_0D04340] or HXK2 [CORT_0D06160] or HXK1 [CORT_0G00190] | -
ADP:D-fructose-6-phosphate 1-phosphotransferase | H(+) + AMP + D-fructofuranose 1,6-bisphosphate(4-) ⇌ ADP + beta-D-fructofuranose 6-phosphate(2-) | intracellular | 2.7.1.146 | FBP1 [CORT_0C01080] or PFK1 [CORT_0F01160] or PFK2 [CORT_0G03170] | -
ATP:3-phospho-D-glycerate 1-phosphotransferase | 3-phosphonato-D-glyceroyl phosphate(4-) + ADP ⇌ 3-phospho-D-glycerate + ATP | intracellular | 2.7.2.3 | PGK1 [CORT_0F03920] | -
Acetate:CoA ligase (AMP-forming) | diphosphate(3-) + AMP + acetyl-CoA(4-) ⇌ CoA + acetate + ATP | intracellular | 6.2.1.1 | ACS2 [CORT_0B08170] or ACS1 [CORT_0C05220] | -
Acetate:CoA ligase (ADP-forming) | CoA + acetate + ATP ⇌ acetyl-CoA(4-) + ADP + phosphate | intracellular | 6.2.1.13 | ACS2 [CORT_0B08170] or ACS1 [CORT_0C05220] | -

Subsystem: Glycolysis / Gluconeogenesis